Pathway: Thiamine metabolism - Streptomyces gardneri
KEGG pathway sgx00730
Organism: Streptomyces gardneri (Prokaryotes > Bacteria > Actinomycetota > Streptomyces)
Projected from a reference pathway through KEGG orthologs, so not all of it need apply to this organism.
Class: Metabolism > Metabolism of cofactors and vitamins

[Thiamine biosynthesis, prokaryotes, AIR (+ DXP/glycine) => TMP/TPP (module M00895, partly present)]
(1) Sulfur-carrier protein => Adenylyl-[sulfur-carrier protein]. Reaction R07459. No gene is listed for this step.
(2) Adenylyl-[sulfur-carrier protein] => Thiocarboxy-[sulfur-carrier protein]. Reaction R07461. No gene is listed for this step.
(3) New starting compound: Glycine => Iminoglycine. Glycine + Oxygen <=> Iminoglycine + Hydrogen peroxide (R07463, EC 1.4.3.19). Catalysed by glycine oxidase: thiO (H4W23_10660).
(4) 1-Deoxy-D-xylulose 5-phosphate + Iminoglycine + Thiocarboxy-[sulfur-carrier protein] => 2-[(2R,5Z)-2-Carboxy-4-methylthiazol-5(2H)-ylidene]ethyl phosphate. 1-Deoxy-D-xylulose 5-phosphate + Iminoglycine + Thiocarboxy-[sulfur-carrier protein] <=> 2-[(2R,5Z)-2-Carboxy-4-methylthiazol-5(2H)-ylidene]ethyl phosphate + Sulfur-carrier protein + 2 H2O (R10247, EC 2.8.1.10). Catalysed by thiazole synthase: H4W23_10670.
(5) 2-[(2R,5Z)-2-Carboxy-4-methylthiazol-5(2H)-ylidene]ethyl phosphate => 2-(2-Carboxy-4-methylthiazol-5-yl)ethyl phosphate. Reaction R09977. No gene is listed for this step.
(6) New starting compound: Aminoimidazole ribotide => 4-Amino-2-methyl-5-(phosphooxymethyl)pyrimidine. Aminoimidazole ribotide + S-Adenosyl-L-methionine <=> 4-Amino-2-methyl-5-(phosphooxymethyl)pyrimidine + 5'-Deoxyadenosine + L-Methionine + Formate + CO (R03472, EC 4.1.99.17). Catalysed by phosphomethylpyrimidine synthase: thiC (H4W23_20580).
(7) 4-Amino-2-methyl-5-(phosphooxymethyl)pyrimidine => 4-Amino-5-hydroxymethyl-2-methylpyrimidine diphosphate. ATP + 4-Amino-2-methyl-5-(phosphooxymethyl)pyrimidine <=> ADP + 4-Amino-5-hydroxymethyl-2-methylpyrimidine diphosphate (R04509, EC 2.7.4.7). Catalysed by hydroxymethylpyrimidine/phosphomethylpyrimidine kinase: thiD (H4W23_28505).
(8) 4-Amino-5-hydroxymethyl-2-methylpyrimidine diphosphate + 2-(2-Carboxy-4-methylthiazol-5-yl)ethyl phosphate => Thiamin monophosphate. 4-Amino-5-hydroxymethyl-2-methylpyrimidine diphosphate + 2-(2-Carboxy-4-methylthiazol-5-yl)ethyl phosphate <=> Thiamin monophosphate + Diphosphate + CO2 (R10712, EC 2.5.1.3). Catalysed by thiamine-phosphate pyrophosphorylase: H4W23_10645.
(9) Thiamin monophosphate => Thiamin diphosphate. ATP + Thiamin monophosphate <=> ADP + Thiamin diphosphate (R00617, EC 2.7.4.16). Catalysed by thiamine-monophosphate kinase: H4W23_28500.

[Thiamine salvage pathway, HMP/HET => TMP (module M00899, partly present)]
(1) 5-(2-Hydroxyethyl)-4-methylthiazole => 4-Methyl-5-(2-phosphooxyethyl)thiazole. Reaction R04448. No gene is listed for this step.
(2) New starting compound: 4-Amino-5-hydroxymethyl-2-methylpyrimidine => 4-Amino-2-methyl-5-(phosphooxymethyl)pyrimidine. ATP + 4-Amino-5-hydroxymethyl-2-methylpyrimidine <=> ADP + 4-Amino-2-methyl-5-(phosphooxymethyl)pyrimidine (R03471, EC 2.7.1.49). Catalysed by hydroxymethylpyrimidine/phosphomethylpyrimidine kinase: thiD.
(3) 4-Amino-2-methyl-5-(phosphooxymethyl)pyrimidine => 4-Amino-5-hydroxymethyl-2-methylpyrimidine diphosphate. Reaction R04509 (thiD), as in step 7 of module M00895.
(4) 4-Amino-5-hydroxymethyl-2-methylpyrimidine diphosphate + 4-Methyl-5-(2-phosphooxyethyl)thiazole => Thiamin monophosphate. 4-Amino-5-hydroxymethyl-2-methylpyrimidine diphosphate + 4-Methyl-5-(2-phosphooxyethyl)thiazole <=> Diphosphate + Thiamin monophosphate (R03223, EC 2.5.1.3). Catalysed by thiamine-phosphate pyrophosphorylase: H4W23_10645.

[Further reactions]
  Thiamin monophosphate => Thiamine. Thiamin monophosphate + H2O <=> Thiamine + Orthophosphate (R02135, EC 3.1.3.100). Catalysed by ribosome biogenesis GTPase / thiamine phosphate phosphatase: rsgA (H4W23_30805), rsgA (H4W23_26810).
  Thiamin diphosphate => Thiamin monophosphate. Thiamin diphosphate + H2O <=> Thiamin monophosphate + Orthophosphate (R00615, EC 3.6.1.-). Catalysed by ribosome biogenesis GTPase / thiamine phosphate phosphatase: rsgA.
  Thiamin diphosphate => Thiamin triphosphate. Thiamin diphosphate + ADP <=> Thiamin triphosphate + AMP (R11319, EC 2.7.4.3). Catalysed by adenylate kinase: H4W23_24295.
  D-Glyceraldehyde 3-phosphate + Pyruvate => 1-Deoxy-D-xylulose 5-phosphate. Pyruvate + D-Glyceraldehyde 3-phosphate <=> 1-Deoxy-D-xylulose 5-phosphate + CO2 (R05636, EC 2.2.1.7). Catalysed by 1-deoxy-D-xylulose-5-phosphate synthase: H4W23_30225.
  [Enzyme]-cysteine + L-Cysteine => [Enzyme]-S-sulfanylcysteine. [Enzyme]-cysteine + L-Cysteine <=> [Enzyme]-S-sulfanylcysteine + L-Alanine (R07460, EC 2.8.1.7). Catalysed by cysteine desulfurase: H4W23_10900, H4W23_28030.

[Compounds on the reference map, across all species]
NAD+; Pyridoxal phosphate; Pyruvate; Glycine; Thiamin diphosphate; L-Tyrosine; L-Cysteine; D-Glyceraldehyde 3-phosphate; Thiamine; Thiamin monophosphate; 4-Amino-5-hydroxymethyl-2-methylpyrimidine; Thiamine acetic acid; Thiamin triphosphate; Aminoimidazole ribotide; 5-(2-Hydroxyethyl)-4-methylthiazole; 4-Methyl-5-(2-phosphooxyethyl)thiazole; 4-Amino-2-methyl-5-(phosphooxymethyl)pyrimidine; 4-Amino-5-hydroxymethyl-2-methylpyrimidine diphosphate; Thiamine aldehyde; 1-Deoxy-D-xylulose 5-phosphate; Iminoglycine; Sulfur-carrier protein; [Enzyme]-cysteine; [Enzyme]-S-sulfanylcysteine; Adenylyl-[sulfur-carrier protein]; Thiocarboxy-[sulfur-carrier protein]; N-Formyl-4-amino-5-aminomethyl-2-methylpyrimidine; 2-[(2R,5Z)-2-Carboxy-4-methylthiazol-5(2H)-ylidene]ethyl phosphate; 2-(2-Carboxy-4-methylthiazol-5-yl)ethyl phosphate; 4-Amino-5-aminomethyl-2-methylpyrimidine; ADP-5-ethyl-4-methylthiazole-2-carboxylate

[Related pathways]
  Glycolysis / Gluconeogenesis; Purine metabolism; Glycine, serine and threonine metabolism; Cysteine and methionine metabolism; Phenylalanine, tyrosine and tryptophan biosynthesis; Vitamin B6 metabolism
